One subsystem of EMBL GEMs Sulfurimonas hongkongensis AST 10, a genome-scale metabolic model of Sulfurimonas hongkongensis AST 10: 6 reactions and 5 genes.
The model file names no subsystems; reactions are grouped by the subsystem or pathway that their identifiers have in BiGG, VMH, KEGG or MetaCyc, so a group may be only a fragment of its pathway.

reaction | equation | compartment | EC | gene rule | PMID
Carboxyspermidine dehydrogenase | L-Aspartate 4-semialdehyde + H+ + NADPH + Putrescine -> H2O + NADP+ + Carboxyspermidine | cytosol | 1.5.1.43 | WP_021286480.1 | -
Carboxynorspermidine decarboxylase | H+ + Carboxyspermidine -> CO2 + Spermidine | cytosol | 4.1.1.96 | WP_021286479.1 | -
Phenylacetate-CoA ligase (hydroxyphenylacetate) | ATP + CoA + 4-Hydroxyphenylacetate -> AMP + Diphosphate + 4 Hydroxyphenylacetyl CoA C29H42N7O18P3S | cytosol | 6.2.1.- | WP_021286563.1 | -
Phenylacetate-CoA ligase (indoleacetate) | ATP + CoA + Indole 3 acetate -> AMP + Diphosphate + S-2-(indol-3-yl)acetyl-CoA | cytosol | - | WP_021286563.1 | -
PUTA3 | L-Glutamate 5-semialdehyde + H2O + NAD+ -> L-Glutamate + 2 H+ + NADH | cytosol | 1.2.1.88 | WP_021287642.1 | -
Ornithine transacetylase | N2-Acetyl-L-ornithine + L-Glutamate <-> N-Acetyl-L-glutamate + Ornithine | cytosol | 2.3.1.35 | WP_021287004.1 | -

Genes: WP_021286479.1, WP_021286480.1, WP_021287004.1, WP_021286563.1, WP_021287642.1

Subsystem: Amino Acid Metabolism